AT2G31220 targets
Arabidopsis thaliana, PlantRegMap

Family: bHLH
Product: basic helix-loop-helix (bHLH) DNA-binding superfamily protein
Method: promoter motif matches that lie in conserved elements or pass the FunTFBS conservation filter

Targets with a functional binding site (FunTFBS) (102):
AT3G29305, AT2G37580, AT1G74370, AT5G49215, RLK902, RCAR1, SCL28, AT1G10090, AT3G43410, COB, AT4G27720, FLA15, ACT7, MPK20, PPa4, SETH3, Cpn60alpha2, GAUT15, RAS1, CDC48C, FLA13, WIP3, AT2G33400, AT4G26480, AT3G26950,
MSR1, emb2734, AT5G58000, SK5, EMB3135, AT2G45460, NKS1, AT5G50780, AT4G26940, AT2G22900, AT1G26640, TIC55-II, RIBA2, AT5G40540, AT4G36010, AT1G20100, AT4G33960, ATXR6, HVA22E, AT4G30097, AT5G38730, GH9A1, AT5G24340, MIR398a, FATB,
XXT5, AT1G04684, CEV1, PRA1.B4, AT2G38365, PUB23, DEAR2, CSI1, AT2G42320, GATL2, AT4G36245, AT4G30150, AT1G52630, AFH1, NP3, AT2G46520, ATM, AT4G32350, AT5G01740, AT3G57780, AT4G01400, SK6, AT5G64480, AT3G06770, GH9B5,
NTMC2T2.1, AT4G18030, XT2, CUL1, AT5G38720, AT3G13500, CGR3, AT2G40280, MSR2, AT1G26650, AT4G30100, AT5G40830, AT3G30460, AT1G36150, AT3G52860, AT5G23430, NRP1, MPK19, AT4G12650, MUR3, SPL1, AT1G20110, CNGC15, S1P, AT1G29470,
AT1G78040, AT5G35160

Targets with a motif in a conserved element (396):
ABCB22 ABCB9 ABCI21 ACD1-LIKE ADS2 AGO3 AGP18 AHG1 ALF4 AP4.3A ARF16 AT-IE AT1G02370 AT1G03150 AT1G03370 AT1G04430 AT1G04945 AT1G05860 AT1G06720 AT1G06730 AT1G07160 AT1G07170 AT1G10720 AT1G12030 AT1G12500
AT1G15165 AT1G16650 AT1G20290 AT1G21660 AT1G21790 AT1G22270 AT1G22610 AT1G23220 AT1G24160 AT1G25400 AT1G28530 AT1G28540 AT1G31870 AT1G34220 AT1G34340 AT1G44414 AT1G54890 AT1G55625 AT1G55630 AT1G56180 AT1G58684 AT1G58983 AT1G59359 AT1G60080 AT1G60740
AT1G62333 AT1G62730 AT1G62970 AT1G64107 AT1G68700 AT1G69080 AT1G70000 AT1G70150 AT1G71210 AT1G72090 AT1G72570 AT1G76050 AT1G76970 AT1G77170 AT1G77480 AT1G78560 AT1G78780 AT1G79290 AT1G80720 AT1G80930 AT2G02780 AT2G04280 AT2G05590 AT2G05920 AT2G07673
AT2G14255 AT2G19410 AT2G20780 AT2G20784 AT2G23070 AT2G23118 AT2G23120 AT2G24945 AT2G25200 AT2G25800 AT2G26692 AT2G28050 AT2G29510 AT2G30350 AT2G33847 AT2G34300 AT2G34910 AT2G35040 AT2G35050 AT2G35859 AT2G36300 AT2G36854 AT2G37362 AT2G38010 AT2G41760
AT2G42700 AT2G44060 AT2G45434 AT2G46120 AT2G46160 AT2G46490 AT2G47020 AT2G47844 AT2G47850 AT2G48080 AT3G01170 AT3G01790 AT3G01800 AT3G01920 AT3G02080 AT3G03100 AT3G03890 AT3G04350 AT3G04890 AT3G05905 AT3G06320 AT3G08750 AT3G09630 AT3G10810 AT3G13910
AT3G14870 AT3G15240 AT3G15260 AT3G16010 AT3G17640 AT3G18870 AT3G18880 AT3G19274 AT3G19630 AT3G20340 AT3G23300 AT3G24840 AT3G25210 AT3G25716 AT3G26130 AT3G27220 AT3G27230 AT3G27600 AT3G27610 AT3G44190 AT3G45965 AT3G48490 AT3G49230 AT3G49925 AT3G50860
AT3G53400 AT3G53402 AT3G56120 AT3G57540 AT3G57570 AT3G58110 AT3G58660 AT3G59068 AT3G59470 AT3G61080 AT3G61420 AT4G02250 AT4G02820 AT4G08555 AT4G09830 AT4G13110 AT4G13720 AT4G14320 AT4G14330 AT4G14360 AT4G17540 AT4G18490 AT4G18530 AT4G19191 AT4G19410
AT4G19610 AT4G21926 AT4G23030 AT4G24170 AT4G24231 AT4G25660 AT4G26675 AT4G28550 AT4G30780 AT4G33060 AT4G35025 AT4G35030 AT4G36090 AT4G38260 AT4G38405 AT4G38410 AT4G38552 AT4G39610 AT4G39615 AT4G40000 AT5G01780 AT5G02450 AT5G02815 AT5G04670 AT5G07135
AT5G07950 AT5G10710 AT5G11850 AT5G13340 AT5G14050 AT5G14680 AT5G14850 AT5G15060 AT5G15070 AT5G16210 AT5G17460 AT5G18850 AT5G19900 AT5G19950 AT5G22794 AT5G27390 AT5G28660 AT5G33280 AT5G35200 AT5G39410 AT5G41950 AT5G42320 AT5G44230 AT5G46874 AT5G47690
AT5G49110 AT5G50090 AT5G50230 AT5G52420 AT5G54040 AT5G54720 AT5G55220 AT5G55380 AT5G55855 AT5G56140 AT5G56940 AT5G57060 AT5G58030 AT5G58450 AT5G58980 AT5G61170 AT5G61240 AT5G61620 AT5G63070 AT5G63480 AT5G63940 AT5G64670 AT5G64680 AT5G66060 AT5G66270
ATGRIP ATK1 ATL43 ATMG00140 ATMG01030 AXS1 BAS BBX21 BGAL3 BTI3 bZIP5 CBL3 CDC2 CDI CFM2 CHLI1 CHR8 CHX20 CIP7 CKA3 CLUB CNGC18 COX17 CPK15 CPK16
cPT4 CR4 CSLG1 CYCP1;1 CYCP4;1 CYP77B1 DEAR3 DiT1 DRT102 EDA9 EMB175 EMB1789 EMB2261 ENODL7 ERF12 EULS3 EXO70B2 EXPA12 EXPB3 FAP1 FBW2 Fes1C FHIT FHY1 FLA17
FSD3 FU GATA6 GATA7 GATL3 GAUT9 GBF2 GCL1 GH3.4 GH9C3 GLIP6 GMD1 GSA1 GSL04 GSL8 HB51 HCA2 HUA2 IQD3 KDTA MAML-4 MCM9 MFP1 MGP4 MHX
MIR156h MIR168b MIR172b MUB4 MYB23 MYC3 NDB2 NDL3 NHL22 NHL25 NOV NUDX19 NUFIP OPT4 OZS1 PDCB5 PDE340 PDIL5-1 PERK14 PERK7 PEX11E PHOS32 PHT3;1 PIA1 PIMT2
PLP8 PMT6 POM1 PRA1.B2 PRA1.G1 PTP1 QUA3 RAB1C RANGAP1 RAP2.10 RARE1 RBP45A RDR2 RGP2 RHB1A RHS12 RKP ROS3 SDG20 SDR3 sks5 SLK1 SOS5 SOX SRF8
SRO5 STIPL1 STR16 SUT2 SUVH3 SVR1 TET3 TEX1 TGA1 Tic20-I Tic20-II TIFY7 TPR3 TRM10 UBP7 UMAMIT43-psi UNE2 VPS35C XIB ZPR1 ZYP1a
